A KEGG organism pathway
Organism: Periweissella cryptocerci (Prokaryotes > Bacteria > Bacilli > Periweissella)
The steps and any description are KEGG's general ones. This genome's genes are matched to them by orthology.
Only part of this genome's gene assignments is listed here.

Reaction sequence 1:
1. Carbamoyl phosphate + L-Ornithine => L-Citrulline. Carbamoyl phosphate + L-Ornithine <=> Orthophosphate + L-Citrulline (R01398, EC 2.1.3.3). Catalysed by ornithine carbamoyltransferase: argF (EQG49_09160).
2. L-Citrulline + L-Aspartate => N-(L-Arginino)succinate. ATP + L-Citrulline + L-Aspartate <=> AMP + Diphosphate + N-(L-Arginino)succinate (R01954, EC 6.3.4.5). Catalysed by argininosuccinate synthase: EQG49_13040.
3. N-(L-Arginino)succinate => L-Arginine + Fumarate. N-(L-Arginino)succinate <=> Fumarate + L-Arginine (R01086, EC 4.3.2.1). Catalysed by argininosuccinate lyase: argH (EQG49_13045).

Reaction sequence 2 (genes listed for only part of it):
1. Ammonia => L-Glutamine. ATP + L-Glutamate + Ammonia <=> ADP + Orthophosphate + L-Glutamine (R00253, EC 6.3.1.2). Catalysed by glutamine synthetase: glnA (EQG49_10855).
2. L-Glutamine => Carbamoyl phosphate. 2 ATP + L-Glutamine + HCO3- + H2O <=> 2 ADP + Orthophosphate + L-Glutamate + Carbamoyl phosphate (R00575, EC 6.3.5.5). Catalysed by carbamoyl-phosphate synthase large subunit: carB (EQG49_10155), EQG49_12380; carbamoyl-phosphate synthase small subunit: EQG49_10150, EQG49_12375.
3. Carbamoyl phosphate => L-Citrulline. Reaction R01398 (argF), as in step 1 of reaction sequence 1.
4. L-Citrulline => N-(L-Arginino)succinate. Reaction R01954 (EQG49_13040), as in step 2 of reaction sequence 1.
5. N-(L-Arginino)succinate => L-Arginine. Reaction R01086 (argH), as in step 3 of reaction sequence 1.
6. L-Arginine => CO2 + Ammonia. Reaction R13308.

Further reactions:
  Ammonia <=> Carbamoyl phosphate. ATP + Ammonia + HCO3- <=> ADP + Carbamoyl phosphate + H2O (R00150, EC 2.7.2.2). Catalysed by carbamate kinase: arcC (EQG49_09170).
  L-Glutamine => Ammonia. L-Glutamine + H2O <=> L-Glutamate + Ammonia (R00256, EC 3.5.1.2, 6.3.5.5). Catalysed by carbamoyl-phosphate synthase large subunit: carB, EQG49_12380; carbamoyl-phosphate synthase small subunit: EQG49_10150, EQG49_12375; phosphoribosylformylglycinamidine synthase subunit PurQ / glutaminase: purQ (EQG49_02990).

The pathway described above: Arginine biosynthesis - Periweissella cryptocerci
KEGG pathway wei00220
Class: Metabolism > Amino acid metabolism

Modules complete in this genome:
  Arginine biosynthesis, ornithine => arginine (M00844)
